Riboflavin metabolism - Shewanella acanthi
KEGG pathway sach00740
Organism: Shewanella acanthi (Prokaryotes > Bacteria > other Gammaproteobacteria > Shewanella)
Genes are placed on KEGG's reference pathway by orthology. The organism may not use every step.
Only part of this genome's gene assignments is listed here.
Class: Metabolism > Metabolism of cofactors and vitamins

Riboflavin biosynthesis, plants and bacteria, GTP => riboflavin/FMN/FAD (module M00125, complete in this genome):
1) GTP => 2,5-Diamino-6-(5-phospho-D-ribosylamino)pyrimidin-4(3H)-one. GTP + 4 H2O <=> Formate + 2,5-Diamino-6-(5-phospho-D-ribosylamino)pyrimidin-4(3H)-one + 2 Orthophosphate (R00425, EC 3.5.4.25). Catalysed by GTP cyclohydrolase II: ribA (K0H61_11025); 3,4-dihydroxy 2-butanone 4-phosphate synthase / GTP cyclohydrolase II: ribB (K0H61_04625).
2) 2,5-Diamino-6-(5-phospho-D-ribosylamino)pyrimidin-4(3H)-one => 5-Amino-6-(5'-phosphoribosylamino)uracil. 2,5-Diamino-6-(5-phospho-D-ribosylamino)pyrimidin-4(3H)-one + H2O <=> 5-Amino-6-(5'-phosphoribosylamino)uracil + Ammonia (R03459, EC 3.5.4.26). Catalysed by diaminohydroxyphosphoribosylaminopyrimidine deaminase / 5-amino-6-(5-phosphoribosylamino)uracil reductase: ribD (K0H61_04615).
3) 5-Amino-6-(5'-phosphoribosylamino)uracil => 5-Amino-6-(5'-phospho-D-ribitylamino)uracil. 5-Amino-6-(5'-phospho-D-ribitylamino)uracil + NADP+ <=> 5-Amino-6-(5'-phosphoribosylamino)uracil + NADPH + H+ (R03458, EC 1.1.1.193). Catalysed by diaminohydroxyphosphoribosylaminopyrimidine deaminase / 5-amino-6-(5-phosphoribosylamino)uracil reductase: ribD.
4) 5-Amino-6-(5'-phospho-D-ribitylamino)uracil => 5-Amino-6-(1-D-ribitylamino)uracil. Reaction R07280.
5) New starting compound: D-Ribulose 5-phosphate => L-3,4-Dihydroxybutan-2-one 4-phosphate. D-Ribulose 5-phosphate <=> L-3,4-Dihydroxybutan-2-one 4-phosphate + Formate (R07281, EC 4.1.99.12). Catalysed by 3,4-dihydroxy 2-butanone 4-phosphate synthase: ribB (K0H61_00465); 3,4-dihydroxy 2-butanone 4-phosphate synthase / GTP cyclohydrolase II: ribB.
6) 5-Amino-6-(1-D-ribitylamino)uracil + L-3,4-Dihydroxybutan-2-one 4-phosphate => 6,7-Dimethyl-8-(D-ribityl)lumazine. 5-Amino-6-(1-D-ribitylamino)uracil + L-3,4-Dihydroxybutan-2-one 4-phosphate <=> 6,7-Dimethyl-8-(D-ribityl)lumazine + 2 H2O + Orthophosphate (R04457, EC 2.5.1.78). Catalysed by 6,7-dimethyl-8-ribityllumazine synthase: ribE (K0H61_04630).
7) 6,7-Dimethyl-8-(D-ribityl)lumazine => Riboflavin. Reaction R00066.
8) Riboflavin => FMN. ATP + Riboflavin <=> ADP + FMN (R00549, EC 2.7.1.26). Catalysed by riboflavin kinase / FMN adenylyltransferase: ribF (K0H61_13265).
9) FMN => FAD. ATP + FMN <=> Diphosphate + FAD (R00161, EC 2.7.7.2). Catalysed by riboflavin kinase / FMN adenylyltransferase: ribF.

Further reactions:
  Riboflavin => Reduced riboflavin. Reduced riboflavin + NADP+ <=> Riboflavin + NADPH + H+ (R05707, EC 1.5.1.41). Catalysed by NAD(P)H-flavin reductase: fre (K0H61_01870).
  FMN => Reduced FMN. Reduced FMN + NAD+ <=> FMN + NADH + H+ (R05705, EC 1.5.1.36, 1.5.1.41). Catalysed by NAD(P)H-flavin reductase: fre; 4-hydroxyphenylacetate 3-hydroxylase, reductase component: K0H61_17570.
  Riboflavin => Reduced riboflavin. Reduced riboflavin + NAD+ <=> Riboflavin + NADH + H+ (R09750, EC 1.5.1.36, 1.5.1.41). Catalysed by NAD(P)H-flavin reductase: fre; 4-hydroxyphenylacetate 3-hydroxylase, reductase component: K0H61_17570.
  FAD => FADH2. FADH2 + NAD+ <=> FAD + NADH + H+ (R09748, EC 1.5.1.36). Catalysed by 4-hydroxyphenylacetate 3-hydroxylase, reductase component: K0H61_17570.
  Dimethylallyl diphosphate => Dimethylallyl phosphate. Dimethylallyl diphosphate + H2O <=> Dimethylallyl phosphate + Orthophosphate (R12896, EC 3.6.1.-). Catalysed by ADP-ribose diphosphatase: nudF (K0H61_03080).

Modules complete in this genome:
  Riboflavin biosynthesis, plants and bacteria, GTP => riboflavin/FMN/FAD (M00125)
